One subsystem of Lelliottia_amnigena_S37_bc37_testmultiplegenomes (TheMEMOLab/SalmonMicrobialGenomeAtlas_SMGA), a genome-scale metabolic model of Lelliottia amnigena: 14 reactions and 12 genes.
The model file names no subsystems; reactions are grouped by the subsystem or pathway that their identifiers have in BiGG, VMH, KEGG or MetaCyc, so a group may be only a fragment of its pathway.

- Acetyl-CoA + Butanoyl-CoA ⇌ CoA + 3-Oxohexanoyl-CoA in the cytosol. butanoyl CoA acetyl CoA C butanoyltransferase (EC 2.3.1.16, 2.3.1.9), encoded by (Lelliottia_amnigena_S37_bc37__testmultiplegenomes.RAST.CDS.5124 or Lelliottia_amnigena_S37_bc37__testmultiplegenomes.RAST.CDS.2010 or Lelliottia_amnigena_S37_bc37__testmultiplegenomes.RAST.CDS.5123 or Lelliottia_amnigena_S37_bc37__testmultiplegenomes.RAST.CDS.2008 or Lelliottia_amnigena_S37_bc37__testmultiplegenomes.RAST.CDS.2009) or (Lelliottia_amnigena_S37_bc37__testmultiplegenomes.RAST.CDS.5811 or Lelliottia_amnigena_S37_bc37__testmultiplegenomes.RAST.CDS.5809 or Lelliottia_amnigena_S37_bc37__testmultiplegenomes.RAST.CDS.5810).
- NAD+ + (S)-3-Hydroxyhexanoyl-CoA ⇌ H+ + NADH + 3-Oxohexanoyl-CoA in the cytosol. S hydroxyhexanoyl CoA NAD plus oxidoreductase (EC 1.1.1.211, 1.1.1.35), encoded by Lelliottia_amnigena_S37_bc37__testmultiplegenomes.RAST.CDS.5122 or Lelliottia_amnigena_S37_bc37__testmultiplegenomes.RAST.CDS.2012 or Lelliottia_amnigena_S37_bc37__testmultiplegenomes.RAST.CDS.2011.
- H2O + Palmitoyl-CoA (n-C16:0CoA) → H+ + CoA + Hexadecanoate (n-C16:0) in the cytosol. Palmitoyl CoA hydrolase (EC 3.1.2.2, 3.1.2.22), encoded by Lelliottia_amnigena_S37_bc37__testmultiplegenomes.RAST.CDS.317.
- Acetyl-CoA + Octanoyl-CoA (n-C8:0CoA) ⇌ CoA + 3-Oxodecanoyl-CoA in the cytosol. Octanoyl CoA acetyl CoA C acyltransferase (EC 2.3.1.16), encoded by (Lelliottia_amnigena_S37_bc37__testmultiplegenomes.RAST.CDS.2008 or Lelliottia_amnigena_S37_bc37__testmultiplegenomes.RAST.CDS.2009 or Lelliottia_amnigena_S37_bc37__testmultiplegenomes.RAST.CDS.5124 or Lelliottia_amnigena_S37_bc37__testmultiplegenomes.RAST.CDS.2010 or Lelliottia_amnigena_S37_bc37__testmultiplegenomes.RAST.CDS.5123) or (Lelliottia_amnigena_S37_bc37__testmultiplegenomes.RAST.CDS.2010 or Lelliottia_amnigena_S37_bc37__testmultiplegenomes.RAST.CDS.5123 or Lelliottia_amnigena_S37_bc37__testmultiplegenomes.RAST.CDS.5124 or Lelliottia_amnigena_S37_bc37__testmultiplegenomes.RAST.CDS.2009 or Lelliottia_amnigena_S37_bc37__testmultiplegenomes.RAST.CDS.2008).
- Acetyl-CoA + Tetradecanoyl-CoA (n-C14:0CoA) ⇌ CoA + 3-Oxohexadecanoyl-CoA in the cytosol. myristoyl CoA acetylCoA C myristoyltransferase (EC 2.3.1.155, 2.3.1.16), encoded by Lelliottia_amnigena_S37_bc37__testmultiplegenomes.RAST.CDS.5123 or Lelliottia_amnigena_S37_bc37__testmultiplegenomes.RAST.CDS.2010 or Lelliottia_amnigena_S37_bc37__testmultiplegenomes.RAST.CDS.5124 or Lelliottia_amnigena_S37_bc37__testmultiplegenomes.RAST.CDS.2009 or Lelliottia_amnigena_S37_bc37__testmultiplegenomes.RAST.CDS.2008.
- (S)-3-Hydroxydodecanoyl-CoA ⇌ H2O + Trans-Dodec-2-enoyl-CoA in the cytosol. S 3 Hydroxydodecanoyl CoA hydro lyase (EC 4.2.1.17, 4.2.1.74), encoded by Lelliottia_amnigena_S37_bc37__testmultiplegenomes.RAST.CDS.5122 or Lelliottia_amnigena_S37_bc37__testmultiplegenomes.RAST.CDS.2012 or Lelliottia_amnigena_S37_bc37__testmultiplegenomes.RAST.CDS.2011.
- (S)-3-Hydroxyhexadecanoyl-CoA ⇌ H2O + Trans-Hexadec-2-enoyl-CoA in the cytosol. S 3 Hydroxyhexadecanoyl CoA hydro lyase (EC 4.2.1.17, 4.2.1.74), encoded by Lelliottia_amnigena_S37_bc37__testmultiplegenomes.RAST.CDS.2012 or Lelliottia_amnigena_S37_bc37__testmultiplegenomes.RAST.CDS.5122 or Lelliottia_amnigena_S37_bc37__testmultiplegenomes.RAST.CDS.2011.
- (S)-3-Hydroxytetradecanoyl-CoA ⇌ H2O + Trans-Tetradec-2-enoyl-CoA in the cytosol. S 3 Hydroxytetradecanoyl CoA hydro lyase (EC 4.2.1.17, 4.2.1.74), encoded by Lelliottia_amnigena_S37_bc37__testmultiplegenomes.RAST.CDS.2012 or Lelliottia_amnigena_S37_bc37__testmultiplegenomes.RAST.CDS.5122 or Lelliottia_amnigena_S37_bc37__testmultiplegenomes.RAST.CDS.2011.
- Acetyl-CoA + Decanoyl-CoA (n-C10:0CoA) ⇌ CoA + 3-Oxododecanoyl-CoA in the cytosol. Decanoyl CoA acetyl CoA C acyltransferase (EC 2.3.1.16), encoded by (Lelliottia_amnigena_S37_bc37__testmultiplegenomes.RAST.CDS.5124 or Lelliottia_amnigena_S37_bc37__testmultiplegenomes.RAST.CDS.5123 or Lelliottia_amnigena_S37_bc37__testmultiplegenomes.RAST.CDS.2010 or Lelliottia_amnigena_S37_bc37__testmultiplegenomes.RAST.CDS.2008 or Lelliottia_amnigena_S37_bc37__testmultiplegenomes.RAST.CDS.2009) or (Lelliottia_amnigena_S37_bc37__testmultiplegenomes.RAST.CDS.2008 or Lelliottia_amnigena_S37_bc37__testmultiplegenomes.RAST.CDS.2009 or Lelliottia_amnigena_S37_bc37__testmultiplegenomes.RAST.CDS.5124 or Lelliottia_amnigena_S37_bc37__testmultiplegenomes.RAST.CDS.5123 or Lelliottia_amnigena_S37_bc37__testmultiplegenomes.RAST.CDS.2010).
- (S)-3-Hydroxydecanoyl-CoA ⇌ H2O + Trans-Dec-2-enoyl-CoA in the cytosol. S Hydroxydecanoyl CoA hydro lyase (EC 4.2.1.17, 4.2.1.74), encoded by Lelliottia_amnigena_S37_bc37__testmultiplegenomes.RAST.CDS.2011 or Lelliottia_amnigena_S37_bc37__testmultiplegenomes.RAST.CDS.2012 or Lelliottia_amnigena_S37_bc37__testmultiplegenomes.RAST.CDS.5122.
- (S)-3-Hydroxyoctanoyl-CoA ⇌ H2O + Trans-Oct-2-enoyl-CoA in the cytosol. S Hydroxyoctanoyl CoA hydro lyase (EC 4.2.1.17, 4.2.1.74), encoded by Lelliottia_amnigena_S37_bc37__testmultiplegenomes.RAST.CDS.2012 or Lelliottia_amnigena_S37_bc37__testmultiplegenomes.RAST.CDS.5122 or Lelliottia_amnigena_S37_bc37__testmultiplegenomes.RAST.CDS.2011.
- Acetyl-CoA + Hexanoyl-CoA (n-C6:0CoA) ⇌ CoA + 3-Oxooctanoyl-CoA in the cytosol. Hexanoyl CoA acetyl CoA C acyltransferase (EC 2.3.1.16), encoded by Lelliottia_amnigena_S37_bc37__testmultiplegenomes.RAST.CDS.2008 or Lelliottia_amnigena_S37_bc37__testmultiplegenomes.RAST.CDS.2009 or Lelliottia_amnigena_S37_bc37__testmultiplegenomes.RAST.CDS.5124 or Lelliottia_amnigena_S37_bc37__testmultiplegenomes.RAST.CDS.5123 or Lelliottia_amnigena_S37_bc37__testmultiplegenomes.RAST.CDS.2010.
- (S)-3-Hydroxyhexanoyl-CoA ⇌ H2O + Trans-Hex-2-enoyl-CoA in the cytosol. S Hydroxyhexanoyl CoA hydro lyase (EC 4.2.1.-, 4.2.1.17, 4.2.1.74), encoded by Lelliottia_amnigena_S37_bc37__testmultiplegenomes.RAST.CDS.5122 or Lelliottia_amnigena_S37_bc37__testmultiplegenomes.RAST.CDS.2012 or Lelliottia_amnigena_S37_bc37__testmultiplegenomes.RAST.CDS.2011.
- Acetyl-CoA + Dodecanoyl-CoA (n-C12:0CoA) ⇌ CoA + 3-Oxotetradecanoyl-CoA in the cytosol. Lauroyl CoA acetyl CoA C acyltransferase (EC 2.3.1.16), encoded by (Lelliottia_amnigena_S37_bc37__testmultiplegenomes.RAST.CDS.2008 or Lelliottia_amnigena_S37_bc37__testmultiplegenomes.RAST.CDS.2009 or Lelliottia_amnigena_S37_bc37__testmultiplegenomes.RAST.CDS.5124 or Lelliottia_amnigena_S37_bc37__testmultiplegenomes.RAST.CDS.2010 or Lelliottia_amnigena_S37_bc37__testmultiplegenomes.RAST.CDS.5123) or (Lelliottia_amnigena_S37_bc37__testmultiplegenomes.RAST.CDS.2010 or Lelliottia_amnigena_S37_bc37__testmultiplegenomes.RAST.CDS.5123 or Lelliottia_amnigena_S37_bc37__testmultiplegenomes.RAST.CDS.5124 or Lelliottia_amnigena_S37_bc37__testmultiplegenomes.RAST.CDS.2009 or Lelliottia_amnigena_S37_bc37__testmultiplegenomes.RAST.CDS.2008).

Genes: Lelliottia_amnigena_S37_bc37__testmultiplegenomes.RAST.CDS.5124, Lelliottia_amnigena_S37_bc37__testmultiplegenomes.RAST.CDS.2010, Lelliottia_amnigena_S37_bc37__testmultiplegenomes.RAST.CDS.5123, Lelliottia_amnigena_S37_bc37__testmultiplegenomes.RAST.CDS.2008, Lelliottia_amnigena_S37_bc37__testmultiplegenomes.RAST.CDS.2009, Lelliottia_amnigena_S37_bc37__testmultiplegenomes.RAST.CDS.5811, Lelliottia_amnigena_S37_bc37__testmultiplegenomes.RAST.CDS.5809, Lelliottia_amnigena_S37_bc37__testmultiplegenomes.RAST.CDS.5810, Lelliottia_amnigena_S37_bc37__testmultiplegenomes.RAST.CDS.317, Lelliottia_amnigena_S37_bc37__testmultiplegenomes.RAST.CDS.5122, Lelliottia_amnigena_S37_bc37__testmultiplegenomes.RAST.CDS.2012, Lelliottia_amnigena_S37_bc37__testmultiplegenomes.RAST.CDS.2011

Subsystem: Fatty acid elongation